L-kynurenine degradation in Brevibacillus panacihumi W25

Class: Amino-acid degradation. Proteins placed by automatic annotation (unreviewed entries).

Sub-pathway: L-alanine and anthranilate from L-kynurenine
Step 1 of 1: kynureninase (EC 3.7.1.3). Genes: kynU (T458_21230, V6M440), kynU (T458_20570, V6MCZ3)
  3-hydroxy-L-kynurenine + H2O = 3-hydroxyanthranilate + L-alanine + H(+) [RHEA:25143]
  L-kynurenine + H2O = anthranilate + L-alanine + H(+) [RHEA:16813]
